Phosphatidylcholine biosynthesis in Papio anubis

Class: Phospholipid metabolism. Proteins placed by automatic annotation (unreviewed entries).

Sub-pathway: phosphatidylcholine from phosphocholine
Step 1 of 2: choline-phosphate cytidylyltransferase (EC 2.7.7.15). Genes: ENSPANG00000002970.3 (A0A096N6P2), ENSPANG00000006484.3 (A0A2I3MY35)
  phosphocholine + CTP + H(+) = CDP-choline + diphosphate [RHEA:18997]

Not placed at a step:
Member: phosphatidylethanolamine N-methyltransferase (EC 2.1.1.17); phosphatidyl-N-methylethanolamine N-methyltransferase (EC 2.1.1.71). Genes: PEMT (A0A096P320)
  a 1,2-diacyl-sn-glycero-3-phosphoethanolamine + S-adenosyl-L-methionine = a 1,2-diacyl-sn-glycero-3-phospho-N-methylethanolamine + S-adenosyl-L-homocysteine + H(+) [RHEA:11164]
  a 1,2-diacyl-sn-glycero-3-phospho-N,N-dimethylethanolamine + S-adenosyl-L-methionine = a 1,2-diacyl-sn-glycero-3-phosphocholine + S-adenosyl-L-homocysteine + H(+) [RHEA:32739]
  a 1,2-diacyl-sn-glycero-3-phospho-N-methylethanolamine + S-adenosyl-L-methionine = a 1,2-diacyl-sn-glycero-3-phospho-N,N-dimethylethanolamine + S-adenosyl-L-homocysteine + H(+) [RHEA:32735]
  1,2-di-(9Z,12Z-octadecadienoyl)-sn-glycero-3-phosphoethanolamine + S-adenosyl-L-methionine = 1,2-di-(9Z,12Z-octadecadienoyl)-sn-glycero-3-phospho-N-methylethanolamine + S-adenosyl-L-homocysteine + H(+) [RHEA:70739]
  1,2-di-(9Z,12Z-octadecadienoyl)-sn-glycero-3-phospho-N-methylethanolamine + S-adenosyl-L-methionine = 1,2-di-(9Z,12Z-octadecadienoyl)-sn-glycero-3-phospho-N,N-dimethylethanolamine + S-adenosyl-L-homocysteine + H(+) [RHEA:70743]
  1,2-di-(9Z,12Z,15Z-octadecatrienoyl)-sn-glycero-3-phospho-N,N-dimethylethanolamine + S-adenosyl-L-methionine = 1,2-di-(9Z,12Z,15Z-octadecatrienoyl)-sn-glycero-3-phosphocholine + S-adenosyl-L-homocysteine + H(+) [RHEA:70759]
  1,2-di-(9Z-octadecenoyl)-sn-glycero-3-phospho-N-methylethanolamine + S-adenosyl-L-methionine = 1,2-di-(9Z-octadecenoyl)-sn-glycero-3-phospho-N,N-dimethylethanolamine + S-adenosyl-L-homocysteine + H(+) [RHEA:46112]
  1-hexadecanoyl-2-(4Z,7Z,10Z,13Z,16Z,19Z-docosahexaenoyl)-sn-glycero-3-phosphoethanolamine + S-adenosyl-L-methionine = 1-hexadecanoyl-2-(4Z,7Z,10Z,13Z,16Z,19Z-docosahexaenoyl)-sn-glycero-3-phospho-N-methylethanolamine + S-adenosyl-L-homocysteine + H(+) [RHEA:70763]
  1,2-di-(9Z,12Z-octadecadienoyl)-sn-glycero-3-phospho-N,N-dimethylethanolamine + S-adenosyl-L-methionine = 1,2-di-(9Z,12Z-octadecadienoyl)-sn-glycero-3-phosphocholine + S-adenosyl-L-homocysteine + H(+) [RHEA:70747]
  1,2-di-(9Z,12Z,15Z-octadecatrienoyl)-sn-glycero-3-phosphoethanolamine + S-adenosyl-L-methionine = 1,2-di-(9Z,12Z,15Z-octadecatrienoyl)-sn-glycero-3-phospho-N-methylethanolamine + S-adenosyl-L-homocysteine + H(+) [RHEA:70751]
  1,2-di-(9Z-octadecenoyl)-sn-glycero-3-phosphoethanolamine + S-adenosyl-L-methionine = 1,2-di-(9Z-octadecenoyl)-sn-glycero-3-phospho-N-methylethanolamine + S-adenosyl-L-homocysteine + H(+) [RHEA:70619]
  1-hexadecanoyl-2-(4Z,7Z,10Z,13Z,16Z,19Z-docosahexaenoyl)-sn-glycero-3-phospho-N,N-dimethylethanolamine + S-adenosyl-L-methionine = 1-hexadecanoyl-2-(4Z,7Z,10Z,13Z,16Z,19Z-docosahexaenoyl)-sn-glycero-3-phosphocholine + S-adenosyl-L-homocysteine + H(+) [RHEA:70771]
  1,2-di-(9Z-octadecenoyl)-sn-glycero-3-phospho-N,N-dimethylethanolamine + S-adenosyl-L-methionine = 1,2-di-(9Z-octadecenoyl)-sn-glycero-3-phosphocholine + S-adenosyl-L-homocysteine + H(+) [RHEA:70623]
  1,2-di-(9Z,12Z,15Z-octadecatrienoyl)-sn-glycero-3-phospho-N-methylethanolamine + S-adenosyl-L-methionine = 1,2-di-(9Z,12Z,15Z-octadecatrienoyl)-sn-glycero-3-phospho-N,N-dimethylethanolamine + S-adenosyl-L-homocysteine + H(+) [RHEA:70755]
  1-hexadecanoyl-2-(4Z,7Z,10Z,13Z,16Z,19Z-docosahexaenoyl)-sn-glycero-3-phospho-N-methylethanolamine + S-adenosyl-L-methionine = 1-hexadecanoyl-2-(4Z,7Z,10Z,13Z,16Z,19Z-docosahexaenoyl)-sn-glycero-3-phospho-N,N-dimethylethanolamine + S-adenosyl-L-homocysteine + H(+) [RHEA:70767]
Member: phosphatidylethanolamine N-methyltransferase (EC 2.1.1.17); phosphatidyl-N-methylethanolamine N-methyltransferase (EC 2.1.1.71). Genes: PEMT (A0A2I3NBV6)
  a 1,2-diacyl-sn-glycero-3-phosphoethanolamine + S-adenosyl-L-methionine = a 1,2-diacyl-sn-glycero-3-phospho-N-methylethanolamine + S-adenosyl-L-homocysteine + H(+) [RHEA:11164]
  a 1,2-diacyl-sn-glycero-3-phospho-N,N-dimethylethanolamine + S-adenosyl-L-methionine = a 1,2-diacyl-sn-glycero-3-phosphocholine + S-adenosyl-L-homocysteine + H(+) [RHEA:32739]
  a 1,2-diacyl-sn-glycero-3-phospho-N-methylethanolamine + S-adenosyl-L-methionine = a 1,2-diacyl-sn-glycero-3-phospho-N,N-dimethylethanolamine + S-adenosyl-L-homocysteine + H(+) [RHEA:32735]
  1,2-di-(9Z,12Z-octadecadienoyl)-sn-glycero-3-phospho-N-methylethanolamine + S-adenosyl-L-methionine = 1,2-di-(9Z,12Z-octadecadienoyl)-sn-glycero-3-phospho-N,N-dimethylethanolamine + S-adenosyl-L-homocysteine + H(+) [RHEA:70743]
  1,2-di-(9Z,12Z-octadecadienoyl)-sn-glycero-3-phosphoethanolamine + S-adenosyl-L-methionine = 1,2-di-(9Z,12Z-octadecadienoyl)-sn-glycero-3-phospho-N-methylethanolamine + S-adenosyl-L-homocysteine + H(+) [RHEA:70739]
  1-hexadecanoyl-2-(4Z,7Z,10Z,13Z,16Z,19Z-docosahexaenoyl)-sn-glycero-3-phospho-N-methylethanolamine + S-adenosyl-L-methionine = 1-hexadecanoyl-2-(4Z,7Z,10Z,13Z,16Z,19Z-docosahexaenoyl)-sn-glycero-3-phospho-N,N-dimethylethanolamine + S-adenosyl-L-homocysteine + H(+) [RHEA:70767]
  1,2-di-(9Z,12Z,15Z-octadecatrienoyl)-sn-glycero-3-phospho-N,N-dimethylethanolamine + S-adenosyl-L-methionine = 1,2-di-(9Z,12Z,15Z-octadecatrienoyl)-sn-glycero-3-phosphocholine + S-adenosyl-L-homocysteine + H(+) [RHEA:70759]
  1-hexadecanoyl-2-(4Z,7Z,10Z,13Z,16Z,19Z-docosahexaenoyl)-sn-glycero-3-phosphoethanolamine + S-adenosyl-L-methionine = 1-hexadecanoyl-2-(4Z,7Z,10Z,13Z,16Z,19Z-docosahexaenoyl)-sn-glycero-3-phospho-N-methylethanolamine + S-adenosyl-L-homocysteine + H(+) [RHEA:70763]
  1,2-di-(9Z,12Z,15Z-octadecatrienoyl)-sn-glycero-3-phospho-N-methylethanolamine + S-adenosyl-L-methionine = 1,2-di-(9Z,12Z,15Z-octadecatrienoyl)-sn-glycero-3-phospho-N,N-dimethylethanolamine + S-adenosyl-L-homocysteine + H(+) [RHEA:70755]
  1,2-di-(9Z-octadecenoyl)-sn-glycero-3-phospho-N,N-dimethylethanolamine + S-adenosyl-L-methionine = 1,2-di-(9Z-octadecenoyl)-sn-glycero-3-phosphocholine + S-adenosyl-L-homocysteine + H(+) [RHEA:70623]
  1,2-di-(9Z,12Z,15Z-octadecatrienoyl)-sn-glycero-3-phosphoethanolamine + S-adenosyl-L-methionine = 1,2-di-(9Z,12Z,15Z-octadecatrienoyl)-sn-glycero-3-phospho-N-methylethanolamine + S-adenosyl-L-homocysteine + H(+) [RHEA:70751]
  1,2-di-(9Z-octadecenoyl)-sn-glycero-3-phospho-N-methylethanolamine + S-adenosyl-L-methionine = 1,2-di-(9Z-octadecenoyl)-sn-glycero-3-phospho-N,N-dimethylethanolamine + S-adenosyl-L-homocysteine + H(+) [RHEA:46112]
  1,2-di-(9Z-octadecenoyl)-sn-glycero-3-phosphoethanolamine + S-adenosyl-L-methionine = 1,2-di-(9Z-octadecenoyl)-sn-glycero-3-phospho-N-methylethanolamine + S-adenosyl-L-homocysteine + H(+) [RHEA:70619]
  1-hexadecanoyl-2-(4Z,7Z,10Z,13Z,16Z,19Z-docosahexaenoyl)-sn-glycero-3-phospho-N,N-dimethylethanolamine + S-adenosyl-L-methionine = 1-hexadecanoyl-2-(4Z,7Z,10Z,13Z,16Z,19Z-docosahexaenoyl)-sn-glycero-3-phosphocholine + S-adenosyl-L-homocysteine + H(+) [RHEA:70771]
  1,2-di-(9Z,12Z-octadecadienoyl)-sn-glycero-3-phospho-N,N-dimethylethanolamine + S-adenosyl-L-methionine = 1,2-di-(9Z,12Z-octadecadienoyl)-sn-glycero-3-phosphocholine + S-adenosyl-L-homocysteine + H(+) [RHEA:70747]
